L-serine biosynthesis in Ahniella affigens

Class: Amino-acid biosynthesis. Proteins placed by automatic annotation (unreviewed entries).

Sub-pathway: L-serine from 3-phospho-D-glycerate
Step 1 of 3: phosphoglycerate dehydrogenase (EC 1.1.1.95); 2-oxoglutarate reductase (EC 1.1.1.399). Genes: C7S18_12595 (A0A2P1PT17)
  (2R)-3-phosphoglycerate + NAD(+) = 3-phosphooxypyruvate + NADH + H(+) [RHEA:12641]
  (R)-2-hydroxyglutarate + NAD(+) = 2-oxoglutarate + NADH + H(+) [RHEA:49612]
Step 2 of 3: phosphoserine transaminase (EC 2.6.1.52). Genes: serC (C7S18_12600, A0A2P1PZ49)
  O-phospho-L-serine + 2-oxoglutarate = 3-phosphooxypyruvate + L-glutamate [RHEA:14329]
  4-(phosphooxy)-L-threonine + 2-oxoglutarate = (R)-3-hydroxy-2-oxo-4-phosphooxybutanoate + L-glutamate [RHEA:16573]
